Organism: Geodermatophilus obscurus DSM 43160. Proteins placed by automatic annotation (unreviewed entries).

Sub-pathway: 2-amino-4-hydroxy-6-hydroxymethyl-7,8-dihydropteridine diphosphate from 7,8-dihydroneopterin triphosphate
Step 3 of 4: dihydroneopterin aldolase (EC 4.1.2.25). Genes: Gobs_0619 (D2S799)
  7,8-dihydroneopterin = 6-hydroxymethyl-7,8-dihydropterin + glycolaldehyde [RHEA:10540]
Step 4 of 4: 2-amino-4-hydroxy-6-hydroxymethyldihydropteridine diphosphokinase (EC 2.7.6.3). Genes: Gobs_0620 (D2S7A0)
  6-hydroxymethyl-7,8-dihydropterin + ATP = (7,8-dihydropterin-6-yl)methyl diphosphate + AMP + H(+) [RHEA:11412]

Sub-pathway: 7,8-dihydrofolate from 2-amino-4-hydroxy-6-hydroxymethyl-7,8-dihydropteridine diphosphate and 4-aminobenzoate
Step 1 of 2: dihydropteroate synthase (EC 2.5.1.15). Genes: Gobs_0618 (D2S798), Gobs_2876 (D2S7P4), Gobs_2900 (D2S7R3)
  (7,8-dihydropterin-6-yl)methyl diphosphate + 4-aminobenzoate = 7,8-dihydropteroate + diphosphate [RHEA:19949]

Sub-pathway: 5,6,7,8-tetrahydrofolate from 7,8-dihydrofolate
Step 1 of 1: dihydrofolate reductase (EC 1.5.1.3). Genes: Gobs_3945 (D2SDU7)
  (6S)-5,6,7,8-tetrahydrofolate + NADP(+) = 7,8-dihydrofolate + NADPH + H(+) [RHEA:15009]

Not placed at a step:
Other members. Genes: Gobs_0295 (D2S4Y6)

Pathway: tetrahydrofolate biosynthesis (cofactor biosynthesis) in Geodermatophilus obscurus DSM 43160.
